type I lipoteichoic acid biosynthesis (S. aureus) in Undaria pinnatifida
Subsystem of phaeogem Undaria pinnatifida, a genome-scale metabolic model of Undaria pinnatifida. It holds 5 reactions and 27 genes.

reaction | equation | compartment | EC | gene rule | PMID
1,2-diacylglycerol kinase (ambiguous) | ATP + a 1,2-diacyl-sn-glycerol => H+ + a phosphatidate + ADP | cytosol | - | (UNPIN1512CG0020 and UNPIN0320CG0190) or (UNPIN0039CG0240) or (UNPIN0019CG0060) or (UNPIN0009CG0520) or (UNPIN0188CG0070) or (UNPIN1512CG0020) or (UNPIN0320CG0190) or (UNPIN0436CG0070) or (UNPIN2474CG0010 and UNPIN0508CG0070) or (UNPIN0319CG0050) | -
CDP diglyceride pyrophosphorylase | CTP + a phosphatidate + H+ => a CDP-diacylglycerol + diphosphate | cytosol | - | (UNPIN0057CG0250) or (UNPIN0260CG0050) or (UNPIN0847CG0010) or (UNPIN0057CG0250 and UNPIN0847CG0010) or (UNPIN0080CG0150) | -
3-phosphatidyl-1'-glycerol-3'-phosphate synthase | a CDP-diacylglycerol + sn-glycerol 3-phosphate => CMP + a phosphatidylglycerophosphate + H+ | cytosol | - | UNPIN0495CG0060 and UNPIN0135CG0010 | -
phosphatidylglycerophosphatase | a phosphatidylglycerophosphate + H2O => a phosphatidylglycerol + phosphate | cytosol | - | (UNPIN0186CG0110) or (UNPIN0031CG0230) or (UNPIN0233CG0130) | -
UTP:glucose-1-phosphate uridylyltransferase | UTP + α-D-glucopyranose 1-phosphate + H+ <=> UDP-α-D-glucose + diphosphate | cytosol | - | (UNPIN0370CG0120) or (UNPIN0434CG0020) or (UNPIN0566CG0020) or (UNPIN0127CG0190) or (UNPIN2665CG0030) or (UNPIN0032CG0700) or (UNPIN0421CG0040) or (UNPIN0013CG0650) | -

Genes: UNPIN0057CG0250, UNPIN0260CG0050, UNPIN0847CG0010, UNPIN0080CG0150, UNPIN1512CG0020, UNPIN0320CG0190, UNPIN0039CG0240, UNPIN0019CG0060, UNPIN0009CG0520, UNPIN0188CG0070, UNPIN0436CG0070, UNPIN2474CG0010, UNPIN0508CG0070, UNPIN0319CG0050, UNPIN0370CG0120, UNPIN0434CG0020, UNPIN0566CG0020, UNPIN0127CG0190, UNPIN2665CG0030, UNPIN0032CG0700, UNPIN0421CG0040, UNPIN0013CG0650, UNPIN0186CG0110, UNPIN0031CG0230, UNPIN0233CG0130, UNPIN0495CG0060, UNPIN0135CG0010